Organism: Vaccinium macrocarpon
Source: MapMan bin assignment (PLAZA 5.0)

Genes assigned to this bin (1):
- vmacro19741

MapMan bin: External stimuli response > pathogen > defense mechanisms > defensin activities > defensin (PDF2)
Identifier: 26.9.3.2.2
Parent bin: External stimuli response > pathogen > defense mechanisms > defensin activities
